DTDP-L-rhamnose biosynthesis in Nonlabens arenilitoris

Class: Carbohydrate biosynthesis. Proteins placed by automatic annotation (unreviewed entries).

Member: dTDP-4-dehydrorhamnose 3,5-epimerase (EC 5.1.3.13). Genes: BST92_06020 (A0A2S7U9C7)
  dTDP-4-dehydro-6-deoxy-alpha-D-glucose = dTDP-4-dehydro-beta-L-rhamnose [RHEA:16969]
Member: dTDP-4-dehydrorhamnose reductase (EC 1.1.1.133). Genes: BST92_06025 (A0A2S7UDZ2)
  dTDP-beta-L-rhamnose + NADP(+) = dTDP-4-dehydro-beta-L-rhamnose + NADPH + H(+) [RHEA:21796]
